Glycine biosynthesis in Marvinbryantia formatexigens DSM 14469

Class: Amino-acid biosynthesis. Proteins placed by automatic annotation (unreviewed entries).

Sub-pathway: glycine from L-serine
Step 1 of 1: glycine hydroxymethyltransferase (EC 2.1.2.1). Genes: glyA (BRYFOR_09367, C6LL19)
  (6R)-5,10-methylene-5,6,7,8-tetrahydrofolate + glycine + H2O = (6S)-5,6,7,8-tetrahydrofolate + L-serine [RHEA:15481]
